Organism: Temnothorax curvispinosus. Proteins placed by automatic annotation (unreviewed entries).

Member: 2-methoxy-6-polyprenyl-1,4-benzoquinol methylase (EC 2.1.1.201). Genes: LOC112453557 (A0A6J1PKF7), LOC112462569 (A0A6J1QTC6)
  a 2-methoxy-6-(all-trans-polyprenyl)benzene-1,4-diol + S-adenosyl-L-methionine = a 5-methoxy-2-methyl-3-(all-trans-polyprenyl)benzene-1,4-diol + S-adenosyl-L-homocysteine + H(+) [RHEA:28286]
Member: 3-demethylubiquinol 3-O-methyltransferase (EC 2.1.1.64); polyprenyldihydroxybenzoate methyltransferase (EC 2.1.1.114). Genes: LOC112458424 (A0A6J1Q6H2)
  a 3-demethylubiquinol + S-adenosyl-L-methionine = a ubiquinol + S-adenosyl-L-homocysteine + H(+) [RHEA:44380]
  a 3-demethylubiquinone + S-adenosyl-L-methionine = a ubiquinone + S-adenosyl-L-homocysteine [RHEA:81215]
  a 3,4-dihydroxy-5-(all-trans-polyprenyl)benzoate + S-adenosyl-L-methionine = a 4-hydroxy-3-methoxy-5-(all-trans-polyprenyl)benzoate + S-adenosyl-L-homocysteine + H(+) [RHEA:44452]
Member: 4-hydroxybenzoate polyprenyltransferase (EC 2.5.1.39). Genes: LOC112468597 (A0A6J1RLM3)
  an all-trans-polyprenyl diphosphate + 4-hydroxybenzoate = a 4-hydroxy-3-(all-trans-polyprenyl)benzoate + diphosphate [RHEA:44504]
  all-trans-decaprenyl diphosphate + 4-hydroxybenzoate = 4-hydroxy-3-(all-trans-decaprenyl)benzoate + diphosphate [RHEA:44564]
  all-trans-nonaprenyl diphosphate + 4-hydroxybenzoate = 4-hydroxy-3-(all-trans-nonaprenyl)benzoate + diphosphate [RHEA:17709]
Member: 3-demethoxyubiquinol 3-hydroxylase (EC 1.14.99.60). Genes: LOC112466307 (A0A6J1R523)
  a 5-methoxy-2-methyl-3-(all-trans-polyprenyl)benzene-1,4-diol + AH2 + O2 = a 3-demethylubiquinol + A + H2O [RHEA:50908]
Member: 4-hydroxy-3-methoxy-5-polyprenylbenzoate decarboxylase (EC 4.1.1.130). Genes: LOC112457332 (A0A6J1Q3N1)
  a 4-hydroxy-3-methoxy-5-(all-trans-polyprenyl)benzoate + H(+) = a 2-methoxy-6-(all-trans-polyprenyl)phenol + CO2 [RHEA:81179]
Member: 2-methoxy-6-polyprenylphenol 4-hydroxylase (EC 1.14.15.46); 4-hydroxy-3-polyprenylbenzoate 5-hydroxylase (EC 1.14.15.45). Genes: LOC112454681 (A0A6J1PRM6)
  a 2-methoxy-6-(all-trans-polyprenyl)phenol + 2 reduced [2Fe-2S]-[ferredoxin] + O2 + 2 H(+) = a 2-methoxy-6-(all-trans-polyprenyl)benzene-1,4-diol + 2 oxidized [2Fe-2S]-[ferredoxin] + H2O [RHEA:81183]
  a 4-hydroxy-3-(all-trans-polyprenyl)benzoate + 2 reduced [2Fe-2S]-[ferredoxin] + O2 + 2 H(+) = a 3,4-dihydroxy-5-(all-trans-polyprenyl)benzoate + 2 oxidized [2Fe-2S]-[ferredoxin] + H2O [RHEA:81195]
Other members. Genes: LOC112460296 (A0A6J1QJF6)

Pathway: ubiquinone biosynthesis (cofactor biosynthesis) in Temnothorax curvispinosus.
